Organism: Carpinus fangiana
Source: MapMan bin assignment (PLAZA 5.0)

Genes assigned to this bin (1):
- Cfa015981

MapMan bin: Solute transport > channels > fluoride anion export channel (FEX)
Identifier: 24.3.16
Parent bin: Solute transport > channels
